A KEGG organism pathway
Organism: Eubacterium ventriosum (Prokaryotes > Bacteria > Clostridia > Eubacterium)
Genes are placed on KEGG's reference pathway by orthology. The organism may not use every step.

Genes:
- NQ558_09020: DNA glycosylase [K03660; EC 3.2.2.-, 4.2.99.18]
- NQ558_07455: endonuclease III [K10773; EC 3.2.2.-, 4.2.99.18]
- NQ558_09560: uracil-DNA glycosylase [K03648; EC 3.2.2.27]
- xth (NQ558_05375): exodeoxyribonuclease III [K01142; EC 3.1.11.2]
- NQ558_06435: deoxyribonuclease IV [K01151; EC 3.1.21.2]
- polA (NQ558_08825): DNA polymerase I [K02335; EC 2.7.7.7]
- recJ (NQ558_09310): single-stranded-DNA-specific exonuclease RecJ [K07462; EC 3.1.-.-]

This pathway is Base excision repair - Eubacterium ventriosum.
KEGG pathway evn03410
Class: Genetic Information Processing > Replication and repair
